Fructose and mannose metabolism - Caenorhabditis briggsae (nematode)
KEGG pathway cbr00051
Organism: Caenorhabditis briggsae (nematode) (Eukaryotes > Animals > other Ecdysozoa > Nematodes)
The steps and any description are KEGG's general ones. This genome's genes are matched to them by orthology.
Class: Metabolism > Carbohydrate metabolism

GDP-Man biosynthesis, Man => GDP-Man (module M01015, complete in this genome):
(1) D-Mannose => D-Mannose 6-phosphate. ATP + D-Mannose <=> ADP + D-Mannose 6-phosphate (R01326, EC 2.7.1.1). Catalysed by hexokinase: CBG_19465.
(2) D-Mannose 6-phosphate <=> D-Mannose 1-phosphate (R01818, EC 5.4.2.8). Catalysed by phosphomannomutase: CBG_18762.
(3) D-Mannose 1-phosphate => GDP-mannose. GTP + D-Mannose 1-phosphate <=> Diphosphate + GDP-mannose (R00885, EC 2.7.7.13). Catalysed by mannose-1-phosphate guanylyltransferase: Cbr-tag-335 (CBG_06266), CBG_12186.

GDP-L-Fuc biosynthesis, GDP-Man => GDP-L-Fuc (module M01016, complete in this genome):
(1) GDP-mannose => GDP-4-dehydro-6-deoxy-D-mannose. GDP-mannose <=> GDP-4-dehydro-6-deoxy-D-mannose + H2O (R00888, EC 4.2.1.47). Catalysed by GDPmannose 4,6-dehydratase: CBG_21737.
(2) GDP-4-dehydro-6-deoxy-D-mannose => GDP-L-fucose. GDP-L-fucose + NADP+ <=> GDP-4-dehydro-6-deoxy-D-mannose + NADPH + H+ (R05692, EC 1.1.1.271). Catalysed by GDP-L-fucose synthase: Cbr-ger-1 (CBG_16511).

Further reactions:
  D-Fructose 6-phosphate <=> D-Mannose 6-phosphate. D-Mannose 6-phosphate <=> D-Fructose 6-phosphate (R00772, EC 5.3.1.8). Catalysed by mannose-6-phosphate isomerase: CBG_09990, CBG_19118.
  D-Fructose => D-Fructose 6-phosphate. ATP + D-Fructose <=> ADP + D-Fructose 6-phosphate (R00760, EC 2.7.1.1). Catalysed by hexokinase: CBG_19465.
  D-Fructose 6-phosphate => D-Fructose 1,6-bisphosphate. ATP + D-Fructose 6-phosphate <=> ADP + D-Fructose 1,6-bisphosphate (R00756, EC 2.7.1.11). Catalysed by 6-phosphofructokinase 1: CBG_02020, CBG_19122.
  D-Fructose 1,6-bisphosphate => D-Fructose 6-phosphate. D-Fructose 1,6-bisphosphate + H2O <=> D-Fructose 6-phosphate + Orthophosphate (R00762, EC 3.1.3.11). Catalysed by fructose-1,6-bisphosphatase I: Cbr-fbp-1 (CBG_04165).
  D-Fructose 1,6-bisphosphate <=> D-Glyceraldehyde 3-phosphate. D-Fructose 1,6-bisphosphate <=> Glycerone phosphate + D-Glyceraldehyde 3-phosphate (R01068, EC 4.1.2.13). Catalysed by fructose-bisphosphate aldolase, class I: Cbr-aldo-2 (CBG_09060), Cbr-aldo-1 (CBG_15316).
  D-Glyceraldehyde 3-phosphate <=> Glycerone phosphate (R01015, EC 5.3.1.1). Catalysed by triosephosphate isomerase (TIM): Cbr-tpi-1 (CBG_21017).
  D-Fructose 1-phosphate <=> Glycerone phosphate + D-Glyceraldehyde (R02568, EC 4.1.2.13). Catalysed by fructose-bisphosphate aldolase, class I: Cbr-aldo-2, Cbr-aldo-1.
  D-Glyceraldehyde => D-Glyceraldehyde 3-phosphate. ATP + D-Glyceraldehyde <=> ADP + D-Glyceraldehyde 3-phosphate (R01059, EC 2.7.1.28). Catalysed by triose/dihydroxyacetone kinase / FAD-AMP lyase (cyclizing): CBG_06637.
  D-Sorbitol <=> D-Fructose. D-Sorbitol + NAD+ <=> D-Fructose + NADH + H+ (R00875, EC 1.1.1.14). Catalysed by L-iditol 2-dehydrogenase: CBG_08605, CBG_08607.
  D-Sorbitol <=> alpha-D-Glucose. D-Sorbitol + NADP+ <=> alpha-D-Glucose + NADPH + H+ (R01787, EC 1.1.1.21). Catalysed by aldehyde reductase: CBG_20740.

Compounds on the reference map, across all species:
D-Fructose 6-phosphate; D-Fructose; GDP-mannose; Glycerone phosphate; D-Glyceraldehyde 3-phosphate; D-Mannose; (S)-Lactate; L-Sorbose; alpha-D-Glucose; D-Mannose 6-phosphate; GDP-L-fucose; D-Fructose 1,6-bisphosphate; Mannitol; (S)-Lactaldehyde; Mannan; L-Rhamnose; D-Glyceraldehyde; D-Mannose 1-phosphate; D-Mannitol 1-phosphate; beta-D-Fructose 2,6-bisphosphate; D-Sorbitol; L-Rhamnulose; GDP-D-mannuronate; L-Fucose; D-Fructose 1-phosphate; Sorbitol 6-phosphate; L-Fuculose 1-phosphate; L-Rhamnulose 1-phosphate; GDP-4-dehydro-6-deoxy-D-mannose; Fructan; D-Allose; L-Fuconate; L-Fuculose; (Alginate)n; L-Rhamnonate; L-Rhamnofuranose; 1,4-beta-D-Mannan; Sorbose 1-phosphate; D-Allose 6-phosphate; GDP-6-deoxy-D-talose; L-Fucose 1-phosphate; L-Rhamnono-1,4-lactone; GDP-6-deoxy-D-mannose; beta-D-Fructose 2-phosphate; 2-Dehydro-3-deoxy-L-fuconate; 2-Dehydro-3-deoxy-L-rhamnonate; (beta-D-Mannuronate)n; Oligouronide with 4-deoxy-alpha-L-erythro-hex-4-enopyranuronosyl group; ADP-mannose; 2-(alpha-D-Mannosyl)-3-phosphoglycerate; 2-O-(alpha-D-Mannosyl)-D-glycerate; L-Fucono-1,5-lactone; D-Allulose 6-phosphate; 2,4-Diketo-3-deoxy-L-fuconate; beta-L-Fucopyranose

Modules complete in this genome:
  GDP-L-Fuc biosynthesis, GDP-Man => GDP-L-Fuc (M01016)
  GDP-Man biosynthesis, Man => GDP-Man (M01015)
  GDP-Man biosynthesis, Fru-6P => GDP-Man (M01000)

Related pathways:
  Glycolysis / Gluconeogenesis; Galactose metabolism; Ascorbate and aldarate metabolism; N-Glycan biosynthesis; Amino sugar and nucleotide sugar metabolism; Pyruvate metabolism
